A KEGG organism pathway
Organism: Paracoccus mutanolyticus (Prokaryotes > Bacteria > Alphaproteobacteria > Paracoccus)
Genes are placed on KEGG's reference pathway by orthology. The organism may not use every step.

Reaction sequence 1 (genes listed for only part of it):
Step 1: D-Glyceraldehyde 3-phosphate + Pyruvate <=> 1-Deoxy-D-xylulose 5-phosphate. Reaction R05636. No gene is listed for this step.
Step 2: 1-Deoxy-D-xylulose 5-phosphate => 2-C-Methyl-D-erythritol 4-phosphate. 2-C-Methyl-D-erythritol 4-phosphate + NADP+ <=> 1-Deoxy-D-xylulose 5-phosphate + NADPH + H+ (R05688, EC 1.1.1.267). Catalysed by 1-deoxy-D-xylulose-5-phosphate reductoisomerase: DPM13_17615.
Step 3: 2-C-Methyl-D-erythritol 4-phosphate => 4-(Cytidine 5'-diphospho)-2-C-methyl-D-erythritol. 2-C-Methyl-D-erythritol 4-phosphate + CTP <=> 4-(Cytidine 5'-diphospho)-2-C-methyl-D-erythritol + Diphosphate (R05633, EC 2.7.7.60). Catalysed by 2-C-methyl-D-erythritol 4-phosphate cytidylyltransferase / 2-C-methyl-D-erythritol 2,4-cyclodiphosphate synthase: DPM13_00185.
Step 4: 4-(Cytidine 5'-diphospho)-2-C-methyl-D-erythritol => 2-Phospho-4-(cytidine 5'-diphospho)-2-C-methyl-D-erythritol. 4-(Cytidine 5'-diphospho)-2-C-methyl-D-erythritol + ATP <=> 2-Phospho-4-(cytidine 5'-diphospho)-2-C-methyl-D-erythritol + ADP (R05634, EC 2.7.1.148). Catalysed by 4-diphosphocytidyl-2-C-methyl-D-erythritol kinase: DPM13_06325.
Step 5: 2-Phospho-4-(cytidine 5'-diphospho)-2-C-methyl-D-erythritol => 2-C-Methyl-D-erythritol 2,4-cyclodiphosphate. 2-Phospho-4-(cytidine 5'-diphospho)-2-C-methyl-D-erythritol <=> 2-C-Methyl-D-erythritol 2,4-cyclodiphosphate + CMP (R05637, EC 4.6.1.12). Catalysed by 2-C-methyl-D-erythritol 4-phosphate cytidylyltransferase / 2-C-methyl-D-erythritol 2,4-cyclodiphosphate synthase: DPM13_00185.
Step 6: 2-C-Methyl-D-erythritol 2,4-cyclodiphosphate => 1-Hydroxy-2-methyl-2-butenyl 4-diphosphate. 2-C-Methyl-D-erythritol 2,4-cyclodiphosphate + 2 Reduced ferredoxin <=> 1-Hydroxy-2-methyl-2-butenyl 4-diphosphate + H2O + 2 Oxidized ferredoxin (R08689, EC 1.17.7.1). Catalysed by (E)-4-hydroxy-3-methylbut-2-enyl-diphosphate synthase: DPM13_01880. Alternatively: 1-Hydroxy-2-methyl-2-butenyl 4-diphosphate + H2O + Oxidized flavodoxin <=> 2-C-Methyl-D-erythritol 2,4-cyclodiphosphate + Reduced flavodoxin (R10859, EC 1.17.7.3). Catalysed by (E)-4-hydroxy-3-methylbut-2-enyl-diphosphate synthase: DPM13_01880.
Step 7: 1-Hydroxy-2-methyl-2-butenyl 4-diphosphate => Isopentenyl diphosphate. 1-Hydroxy-2-methyl-2-butenyl 4-diphosphate + 2 Reduced ferredoxin + 2 H+ <=> Isopentenyl diphosphate + 2 Oxidized ferredoxin + H2O (R05884, EC 1.17.7.4). Catalysed by 4-hydroxy-3-methylbut-2-en-1-yl diphosphate reductase: DPM13_17255.
Step 8: Isopentenyl diphosphate <=> Dimethylallyl diphosphate. Reaction R01123. No gene is listed for this step.

Further reactions:
Acetyl-CoA <=> Acetoacetyl-CoA. 2 Acetyl-CoA <=> CoA + Acetoacetyl-CoA (R00238, EC 2.3.1.9). Catalysed by acetyl-CoA C-acetyltransferase: DPM13_02805.
1-Hydroxy-2-methyl-2-butenyl 4-diphosphate => Dimethylallyl diphosphate. Dimethylallyl diphosphate + 2 Oxidized ferredoxin + H2O <=> 1-Hydroxy-2-methyl-2-butenyl 4-diphosphate + 2 Reduced ferredoxin + 2 H+ (R08210, EC 1.17.7.4). Catalysed by 4-hydroxy-3-methylbut-2-en-1-yl diphosphate reductase: DPM13_17255.
trans,trans-Farnesyl diphosphate => di-trans,poly-cis-Undecaprenyl diphosphate. trans,trans-Farnesyl diphosphate + 8 Isopentenyl diphosphate <=> di-trans,poly-cis-Undecaprenyl diphosphate + 8 Diphosphate (R06447, EC 2.5.1.31). Catalysed by undecaprenyl diphosphate synthase: uppS (DPM13_17625).

Compounds on the reference map, across all species:
Pyruvate; Acetyl-CoA; D-Glyceraldehyde 3-phosphate; Isopentenyl diphosphate; Dimethylallyl diphosphate; Acetoacetyl-CoA; Geranyl diphosphate; Geranylgeranyl diphosphate; (S)-3-Hydroxy-3-methylglutaryl-CoA; (R)-Mevalonate; trans,trans-Farnesyl diphosphate; (R)-5-Phosphomevalonate; (2E,6E)-Farnesol; (R)-5-Diphosphomevalonate; all-trans-Hexaprenyl diphosphate; cis-1,4-Polyisoprene; 2-trans,6-trans-Farnesal; all-trans-Nonaprenyl diphosphate; all-trans-Octaprenyl diphosphate; all-trans-Heptaprenyl diphosphate; Protein C-terminal S-farnesyl-L-cysteine; di-trans,poly-cis-Undecaprenyl diphosphate; Protein C-terminal S-farnesyl-L-cysteine methyl ester; Phytyl diphosphate; ditrans,polycis-Polyprenyl diphosphate; Polyprenol; 2-C-Methyl-D-erythritol 4-phosphate; 4-(Cytidine 5'-diphospho)-2-C-methyl-D-erythritol; 2-Phospho-4-(cytidine 5'-diphospho)-2-C-methyl-D-erythritol; 1-Deoxy-D-xylulose 5-phosphate; 2-C-Methyl-D-erythritol 2,4-cyclodiphosphate; 1-Hydroxy-2-methyl-2-butenyl 4-diphosphate; Isoprene; 2-cis,6-trans-Farnesyl diphosphate; all-trans-Decaprenyl diphosphate; trans,octacis-Decaprenyl diphosphate; Farnesylcysteine; 2-cis,6-cis-Farnesyl diphosphate; tritrans,heptacis-Undecaprenyl diphosphate; trans,polycis-Polyprenyl diphosphate; S-Farnesyl protein; trans,trans-Farnesyl phosphate; Isopentenyl phosphate; (R)-Mevalonate 3-phosphate; (R)-Mevalonate 3,5-bisphosphate; trans-Anhydromevalonate 5-phosphate

This pathway is Terpenoid backbone biosynthesis - Paracoccus mutanolyticus.
KEGG pathway pmut00900
Class: Metabolism > Metabolism of terpenoids and polyketides

Terpenoids, also known as isoprenoids, are a large class of natural products consisting of isoprene (C5) units. There are two biosynthetic pathways, the mevalonate pathway and the non-mevalonate pathway or the MEP/DOXP pathway, for the terpenoid building blocks: isopentenyl diphosphate (IPP) and dimethylallyl diphosphate (DMAPP). The action of prenyltransferases then generates higher-order building blocks: geranyl diphosphate (GPP), farsenyl diphosphate (FPP), and geranylgeranyl diphosphate (GGPP), which are the precursors of monoterpenoids (C10), sesquiterpenoids (C15), and diterpenoids (C20), respectively. Condensation of these building blocks gives rise to the precursors of sterols (C30) and carotenoids (C40). The MEP/DOXP pathway is absent in higher animals and fungi, but in green plants the MEP/DOXP and mevalonate pathways co-exist in separate cellular compartments. The MEP/DOXP pathway, operating in the plastids, is responsible for the formation of essential oil monoterpenes and linalyl acetate, some sesquiterpenes, diterpenes, and carotenoids and phytol. The mevalonate pathway, operating in the cytosol, gives rise to triterpenes, sterols, and most sesquiterpenes.

Related pathways:
Glycolysis / Gluconeogenesis; Ubiquinone and other terpenoid-quinone biosynthesis; Cysteine and methionine metabolism
